NAD biosynthesis in Salinigranum rubrum GX10

Genome GCF_002906575.1 (Euryarchaeota); 4 of 9 orthologous groups present.

- PncB, Nicotinate phosphoribosyltransferase (COG1488; EC 6.3.4.21): C2R22_RS18030 (WP_103426996.1, 385 aa)
  5-phospho-alpha-D-ribose 1-diphosphate + nicotinate + ATP + H2O = nicotinate beta-D-ribonucleotide + ADP + phosphate + diphosphate
- NadE, NAD+ synthase (COG0171; EC 6.3.1.5): C2R22_RS17565 (WP_103426913.1, 276 aa)
  deamido-NAD(+) + NH4(+) + ATP = AMP + diphosphate + NAD(+) + H(+)
- NadR, Nicotinamide mononucleotide adenylyltransferase (COG1056; EC 2.7.7.1): C2R22_RS04700 (WP_103424733.1, 177 aa)
  beta-nicotinamide D-ribonucleotide + ATP + H(+) = diphosphate + NAD(+)
- PncC, Nicotinamide mononucleotide deamidase (COG1546; EC 3.5.1.42): C2R22_RS10615 (WP_103425735.1, 182 aa)
  beta-nicotinamide D-ribonucleotide + H2O = nicotinate beta-D-ribonucleotide + NH4(+)
Not found in this genome: NadB (COG0029), NadA (COG0379), NadC (COG0157), NadD (COG1057), NadR3 (COG3172)
